Proline biosynthesis in Halostagnicola larsenii XH-48

Genome GCF_000517625.1 (Euryarchaeota); 4 of 4 orthologous groups present.

- ProB, Glutamate 5-kinase (COG0263; EC 2.7.2.11): HALLA_RS15500 (WP_049954398.1, 277 aa)
  L-glutamate + ATP = L-glutamyl 5-phosphate + ADP
- ProA, Gamma-glutamyl phosphate reductase (COG0014; EC 1.2.1.41): HALLA_RS15505 (WP_049954399.1, 434 aa)
  L-glutamate 5-semialdehyde + phosphate + NADP(+) = L-glutamyl 5-phosphate + NADPH + H(+)
- ProC, Pyrroline-5-carboxylate reductase (COG0345; EC 1.5.1.2): HALLA_RS15495 (WP_049954397.1, 258 aa)
  (1) L-proline + NAD(+) = (S)-1-pyrroline-5-carboxylate + NADH + 2 H(+). (2) L-proline + NADP(+) = (S)-1-pyrroline-5-carboxylate + NADPH + 2 H(+)
- OCDMu, Ornithine cyclodeaminase (COG2423; EC 4.3.1.12): HALLA_RS06265 (WP_049952580.1, 326 aa), HALLA_RS07405 (WP_049952755.1, 336 aa), HALLA_RS13410 (WP_049953829.1, 328 aa), HALLA_RS16880 (WP_049954678.1, 327 aa)
  L-ornithine = L-proline + NH4(+)
